Glycolysis in Actinoallomurus bryophytorum

Class: Carbohydrate degradation. Proteins placed by automatic annotation (unreviewed entries).

Sub-pathway: D-glyceraldehyde 3-phosphate and glycerone phosphate from D-glucose
Step 2 of 4: glucose-6-phosphate isomerase (EC 5.3.1.9). Genes: pgi (FB559_5374, A0A543CRE4)
  alpha-D-glucose 6-phosphate = beta-D-fructose 6-phosphate [RHEA:11816]
Step 3 of 4: diphosphate--fructose-6-phosphate 1-phosphotransferase (EC 2.7.1.90). Genes: pfp (FB559_0176, A0A543CC95)
  beta-D-fructose 6-phosphate + diphosphate = beta-D-fructose 1,6-bisphosphate + phosphate + H(+) [RHEA:13613]
Step 4 of 4: fructose-bisphosphate aldolase (EC 4.1.2.13). Genes: FB559_3411 (A0A543CL32)
  beta-D-fructose 1,6-bisphosphate = D-glyceraldehyde 3-phosphate + dihydroxyacetone phosphate [RHEA:14729]

Sub-pathway: D-glyceraldehyde 3-phosphate from glycerone phosphate
Step 1 of 1: triose-phosphate isomerase (EC 5.3.1.1). Genes: tpiA (FB559_7031, A0A543CVY6)
  D-glyceraldehyde 3-phosphate = dihydroxyacetone phosphate [RHEA:18585]

Sub-pathway: pyruvate from D-glyceraldehyde 3-phosphate
Step 2 of 5: phosphoglycerate kinase (EC 2.7.2.3). Genes: pgk (FB559_7030, A0A543CW00)
  (2R)-3-phosphoglycerate + ATP = (2R)-3-phospho-glyceroyl phosphate + ADP [RHEA:14801]
Step 3 of 5: phosphoglycerate mutase (2,3-diphosphoglycerate-dependent) (EC 5.4.2.11); phosphoglycerate mutase (2,3-diphosphoglycerate-independent) (EC 5.4.2.12). Genes: gpmA (FB559_0413, A0A543CCV6), gpmA (FB559_1796, A0A543CGY1)
  (2R)-2-phosphoglycerate = (2R)-3-phosphoglycerate [RHEA:15901]
Step 4 of 5: phosphopyruvate hydratase (EC 4.2.1.11). Genes: eno (FB559_1356, A0A543CFH0)
  (2R)-2-phosphoglycerate = phosphoenolpyruvate + H2O [RHEA:10164]
Step 5 of 5: pyruvate kinase (EC 2.7.1.40). Genes: FB559_8348 (A0A543C1R8)
  pyruvate + ATP = phosphoenolpyruvate + ADP + H(+) [RHEA:18157]
